Phenylalanine, tyrosine and tryptophan biosynthesis in unclassified Clostridiales 5 (metagenomic species pangenome msp_0541)
Subsystem of Gut microbiome atlas model msp_0541, a genome-scale metabolic model of unclassified Clostridiales 5 (metagenomic species pangenome msp_0541). It holds 10 reactions.
The model file names no subsystems; reactions are grouped by the subsystem or pathway that their identifiers have in BiGG, VMH, KEGG or MetaCyc, so a group may be only a fragment of its pathway.

reaction | equation | compartment | EC | gene rule | PMID
rxn00474: L-Serine hydro-lyase (adding indoleglycerol-phosphate) | L-Serine + indol => H2O + L-Tryptophan | cytosol | 4.2.1.20 | - | -
rxn01332: Phosphoenolpyruvate:D-erythrose-4-phosphate | H2O + Phosphoenolpyruvate + D-Erythrose4-phosphate => Phosphate + H+ + DAHP | cytosol | 2.5.1.54, 4.1.2.15 | - | -
rxn02212: 2-Dehydro-3-deoxy-D-arabino-heptonate 7-phosphate phosphate-lyase | DAHP => Phosphate + H+ + 5-Dehydroquinate | cytosol | 4.2.3.4, 4.6.1.3 | - | -
rxn02213: 3-Dehydroquinate hydro-lyase | 5-Dehydroquinate => H2O + 3-Dehydroshikimate | cytosol | 4.2.1.10 | - | -
rxn01740: Shikimate:NADP+ 5-oxidoreductase | NADP + Shikimate <=> NADPH + H+ + 3-Dehydroshikimate | cytosol | 1.1.1.25, 1.1.1.282 | - | -
rxn01682: (1S,2R)-1-C-(indol-3-yl)glycerol 3-phosphate | Glyceraldehyde3-phosphate + indol => Indoleglycerol phosphate | cytosol | 4.1.2.8, 4.2.1.20 | - | -
rxn01739: ATP:shikimate 3-phosphotransferase | ATP + Shikimate => ADP + 3-phosphoshikimate | cytosol | 2.7.1.71 | - | -
rxn02476: Phosphoenolpyruvate:3-phosphoshikimate | Phosphoenolpyruvate + 3-phosphoshikimate <=> Phosphate + H+ + 5-O--1-Carboxyvinyl-3-phosphoshikimate | cytosol | 2.5.1.19 | - | -
rxn01255: 5-O-(1-Carboxyvinyl)-3-phosphoshikimate phosphate-lyase | 5-O--1-Carboxyvinyl-3-phosphoshikimate => Phosphate + H+ + Chorismate | cytosol | 4.2.3.5 | - | -
rxn01256: Chorismate pyruvatemutase | Chorismate => Prephenate | cytosol | 5.4.99.5 | - | -